Pathway: D-Amino acid metabolism - Corylus avellana (European hazelnut)
KEGG pathway cave00470
Organism: Corylus avellana (European hazelnut) (Eukaryotes > Plants > Eudicots > Birch family)
Genes are placed on KEGG's reference pathway by orthology. The organism may not use every step.
Class: Metabolism > Metabolism of other amino acids

Reactions:
  L-Serine <=> D-Serine (R00589, EC 5.1.1.18). Catalysed by serine racemase: SR (132175022).
  D-Cysteine => Pyruvate. D-Cysteine + H2O <=> Hydrogen sulfide + Ammonia + Pyruvate (R01874, EC 4.4.1.15). Catalysed by D-cysteine desulfhydrase: 132178854, D-CDES (132184276), 132185754.
  LL-2,6-Diaminoheptanedioate <=> meso-2,6-Diaminoheptanedioate (R02735, EC 5.1.1.7). Catalysed by diaminopimelate epimerase: 132191485.
  meso-2,6-Diaminoheptanedioate => L-Lysine. meso-2,6-Diaminoheptanedioate <=> L-Lysine + CO2 (R00451, EC 4.1.1.20). Catalysed by diaminopimelate decarboxylase: 132164645, 132167921, 132168056.
